EMBL GEMs Lentzea kentuckyensis NRRL B 24416: Amino acids and related molecules
Organism: Lentzea kentuckyensis NRRL B 24416
9 reactions and 7 genes.
The model file names no subsystems; reactions are grouped by the subsystem or pathway that their identifiers have in BiGG, VMH, KEGG or MetaCyc, so a group may be only a fragment of its pathway.

1. Arginase (ARGN_1), EC 3.5.3.1
   L-Arginine + H2O => Urea + L Ornithine  (cytosol)

2. Ornithine transaminase (ORNTA_1), EC 2.6.1.13
   2-Oxoglutarate + L Ornithine => L-Glutamate + L-Glutamate 5-semialdehyde  (cytosol)
   Genes: WP_086662287.1

3. D alanyl aminopeptidase (DAAOP), EC 3.4.13.22
   D-Alanyl-D-alanine + H2O => 2 D-Alanine  (extracellular space)
   Genes: WP_086661671.1

4. Dihydroxy acid dehydratase  2 3 dihydroxy 3 methylpentanoate (DHAD3)
   (R)-2,3-Dihydroxy-3-methylpentanoate => H2O + R 2 Oxo 3 methylpentanoate  (cytosol)
   Genes: WP_086668284.1

5. Isoleucine dehydrogenase (ILEDHr), EC 1.4.1.20, 1.4.1.9
   H2O + L-Isoleucine + NAD+ <=> H+ + NADH + Ammonium + R 2 Oxo 3 methylpentanoate  (cytosol)
   Genes: WP_086662812.1

6. Gamma glutamyltransferase (GGTAe2), EC 3.4.19, 3.4.19.13
   Reduced glutathione + H2O <=> Cys-Gly + L-Glutamate  (extracellular space)
   Genes: WP_086661811.1

7. Imidazolonepropionase (IZPN_1), EC 3.5.2, 3.5.2.7
   H2O + 4-Imidazolone-5-propanoate => N-Formimidoyl-L-glutamate  (cytosol)
   Genes: WP_086668409.1

8. 5 deoxyribos 5 ylhomocysteinase (RHCYS), EC 4.4.1.21
   H2O + S-Ribosyl-L-homocysteine => L-Homocysteine + D-Ribose  (cytosol)

9. Tryptophanase  L cysteine (TRPAS1), EC 4.4.1.1, 4.4.1.28, 4.4.1.8
   L-Cysteine + H2O => H+ + Hydrogen sulfide + Ammonium + Pyruvate  (cytosol)
   Genes: WP_086667811.1

Genes: WP_086661671.1, WP_086668284.1, WP_086661811.1, WP_086662812.1, WP_086668409.1, WP_086662287.1, WP_086667811.1